Target: TRGV11
Organism: Homo sapiens
Evidence: text mining, prediction, high-throughput screens or automatic expansion of pathway diagrams; not curated as such by hand
Identifier: A0A075B6L2
Protein name: Probable non-functional T cell receptor gamma variable 11

Text-mined or predicted regulation:
Transcription factors without a cited paper, each regulates transcription of TRGV11: CTCF [PAZAR, DoRothEA confidence D]

Intercellular roles and location: plasma membrane, receptor